Riboflavin biosynthesis in Mesobaculum littorinae

Class: Cofactor biosynthesis. Proteins placed by automatic annotation (unreviewed entries).

Sub-pathway: 2-hydroxy-3-oxobutyl phosphate from D-ribulose 5-phosphate
Step 1 of 1: 3,4-dihydroxy-2-butanone-4-phosphate synthase (EC 4.1.99.12). Genes: ribB (EKE94_02185, A0A438ALF9)
  D-ribulose 5-phosphate = (2S)-2-hydroxy-3-oxobutyl phosphate + formate + H(+) [RHEA:18457]

Sub-pathway: 5-amino-6-(D-ribitylamino)uracil from GTP
Step 1 of 4: GTP cyclohydrolase II (EC 3.5.4.25). Genes: ribA (EKE94_17475, A0A438ADA3)
  GTP + 4 H2O = 2,5-diamino-6-hydroxy-4-(5-phosphoribosylamino)-pyrimidine + formate + 2 phosphate + 3 H(+) [RHEA:23704]
Step 2 of 4: diaminohydroxyphosphoribosylaminopyrimidine deaminase (EC 3.5.4.26); 5-amino-6-(5-phosphoribosylamino)uracil reductase (EC 1.1.1.193). Genes: ribD (EKE94_02155, A0A438AMD5)
  2,5-diamino-6-hydroxy-4-(5-phosphoribosylamino)-pyrimidine + H2O + H(+) = 5-amino-6-(5-phospho-D-ribosylamino)uracil + NH4(+) [RHEA:21868]
  5-amino-6-(5-phospho-D-ribitylamino)uracil + NADP(+) = 5-amino-6-(5-phospho-D-ribosylamino)uracil + NADPH + H(+) [RHEA:17845]

Sub-pathway: riboflavin from 2-hydroxy-3-oxobutyl phosphate and 5-amino-6-(D-ribitylamino)uracil
Step 1 of 2: 6,7-dimethyl-8-ribityllumazine synthase (EC 2.5.1.78). Genes: ribH (EKE94_14330, A0A438AEZ6), ribH (EKE94_02190, A0A438AL11)
  (2S)-2-hydroxy-3-oxobutyl phosphate + 5-amino-6-(D-ribitylamino)uracil = 6,7-dimethyl-8-(1-D-ribityl)lumazine + phosphate + 2 H2O + H(+) [RHEA:26152]
